One subsystem of EMBL GEMs Campylobacter volucris LMG 24379, a genome-scale metabolic model of Campylobacter volucris LMG 24379: 100 reactions and 26 genes.
The model file names no subsystems; reactions are grouped by the subsystem or pathway that their identifiers have in BiGG, VMH, KEGG or MetaCyc, so a group may be only a fragment of its pathway.

1. 3-oxoacyl-[acyl-carrier-protein] reductase (n-C4:0), EC 1.1.1.100
   Acetoacetyl-ACP + H+ + Nicotinamide adenine dinucleotide phosphate - reduced <=> (3R)-3-Hydroxyacyl-[acyl-carrier protein] + Nicotinamide adenine dinucleotide phosphate  (cytosol)
   Genes: CVOLT_RS01290

2. 3-hydroxyacyl-[acyl-carrier-protein] dehydratase (n-C4:0), EC 4.2.1.58
   (3R)-3-Hydroxyacyl-[acyl-carrier protein] => But-2-enoyl-[acyl-carrier protein] + H2O  (cytosol)
   Genes: fabZ

3. Enoyl-[acyl-carrier-protein] reductase (NADH) (n-C4:0), EC 2.3.1.-
   But-2-enoyl-[acyl-carrier protein] + H+ + Nicotinamide adenine dinucleotide - reduced => Butyryl-ACP (n-C4:0ACP) + Nicotinamide adenine dinucleotide  (cytosol)

4. 3-oxoacyl-[acyl-carrier-protein] synthase (n-C6:0), EC 2.3.1.86
   Butyryl-ACP (n-C4:0ACP) + H+ + Malonyl-[acyl-carrier protein] => 3-Oxohexanoyl-[acyl-carrier protein] + Acyl carrier protein + CO2  (cytosol)

5. 3-oxoacyl-[acyl-carrier-protein] reductase (n-C6:0), EC 2.3.1.86
   3-Oxohexanoyl-[acyl-carrier protein] + H+ + Nicotinamide adenine dinucleotide phosphate - reduced <=> (R)-3-Hydroxyhexanoyl-[acyl-carrier protein] + Nicotinamide adenine dinucleotide phosphate  (cytosol)
   Genes: CVOLT_RS01290

6. 3-hydroxyacyl-[acyl-carrier-protein] dehydratase (n-C6:0), EC 4.2.1.59
   (R)-3-Hydroxyhexanoyl-[acyl-carrier protein] => H2O + Trans-Hex-2-enoyl-[acyl-carrier protein]  (cytosol)
   Genes: fabZ

7. Enoyl-[acyl-carrier-protein] reductase (NADPH) (n-C6:0), EC 2.3.1.86
   H+ + Nicotinamide adenine dinucleotide phosphate - reduced + Trans-Hex-2-enoyl-[acyl-carrier protein] => Hexanoyl-ACP (n-C6:0ACP) + Nicotinamide adenine dinucleotide phosphate  (cytosol)

8. 3-oxoacyl-[acyl-carrier-protein] synthase (n-C8:0), EC 2.3.1.86
   H+ + Hexanoyl-ACP (n-C6:0ACP) + Malonyl-[acyl-carrier protein] => 3-Oxooctanoyl-[acyl-carrier protein] + Acyl carrier protein + CO2  (cytosol)

9. 3-oxoacyl-[acyl-carrier-protein] reductase (n-C8:0), EC 2.3.1.86
   3-Oxooctanoyl-[acyl-carrier protein] + H+ + Nicotinamide adenine dinucleotide phosphate - reduced <=> (R)-3-Hydroxyoctanoyl-[acyl-carrier protein] + Nicotinamide adenine dinucleotide phosphate  (cytosol)
   Genes: CVOLT_RS01290

10. 3-hydroxyacyl-[acyl-carrier-protein] dehydratase (n-C8:0), EC 4.2.1.59
   (R)-3-Hydroxyoctanoyl-[acyl-carrier protein] => H2O + Trans-Oct-2-enoyl-[acyl-carrier protein]  (cytosol)
   Genes: fabZ

11. Enoyl-[acyl-carrier-protein] reductase (NADPH) (n-C8:0), EC 2.3.1.86
   H+ + Nicotinamide adenine dinucleotide phosphate - reduced + Trans-Oct-2-enoyl-[acyl-carrier protein] => Nicotinamide adenine dinucleotide phosphate + Octanoyl-ACP (n-C8:0ACP)  (cytosol)

12. 3-oxoacyl-[acyl-carrier-protein] synthase (n-C10:0), EC 2.3.1.86
   H+ + Malonyl-[acyl-carrier protein] + Octanoyl-ACP (n-C8:0ACP) => 3-Oxodecanoyl-[acyl-carrier protein] + Acyl carrier protein + CO2  (cytosol)

13. 3-oxoacyl-[acyl-carrier-protein] reductase (n-C10:0), EC 2.3.1.86
   3-Oxodecanoyl-[acyl-carrier protein] + H+ + Nicotinamide adenine dinucleotide phosphate - reduced <=> (R)-3-Hydroxydecanoyl-[acyl-carrier protein] + Nicotinamide adenine dinucleotide phosphate  (cytosol)
   Genes: CVOLT_RS01290

14. 3-hydroxyacyl-[acyl-carrier-protein] dehydratase (n-C10:0), EC 4.2.1.59
   (R)-3-Hydroxydecanoyl-[acyl-carrier protein] => H2O + Trans-Dec-2-enoyl-[acyl-carrier protein]  (cytosol)
   Genes: fabZ

15. Trans-2-decenoyl-ACP isomerase
   Trans-Dec-2-enoyl-[acyl-carrier protein] <=> Cis-dec-3-enoyl-[acyl-carrier protein] (n-C10:1)  (cytosol)
   Genes: fabZ

16. 3-oxoacyl-[acyl-carrier-protein] synthase (n-C12:1), EC 2.3.1.41
   Cis-dec-3-enoyl-[acyl-carrier protein] (n-C10:1) + H+ + Malonyl-[acyl-carrier protein] => 3-oxo-cis-dodec-5-enoyl-[acyl-carrier protein] + Acyl carrier protein + CO2  (cytosol)

17. 3-oxoacyl-[acyl-carrier-protein] reductase (n-C12:1), EC 1.1.1.100
   3-oxo-cis-dodec-5-enoyl-[acyl-carrier protein] + H+ + Nicotinamide adenine dinucleotide phosphate - reduced => (R)-3-hydroxy-cis-dodec-5-enoyl-[acyl-carrier protein] + Nicotinamide adenine dinucleotide phosphate  (cytosol)
   Genes: CVOLT_RS01290

18. 3-hydroxyacyl-[acyl-carrier-protein] dehydratase (n-C12:1), EC 4.2.1.61
   (R)-3-hydroxy-cis-dodec-5-enoyl-[acyl-carrier protein] => H2O + Trans-3-cis-5-dodecenoyl-[acyl-carrier protein]  (cytosol)
   Genes: fabZ

19. Enoyl-[acyl-carrier-protein] reductase (NADH) (n-C12:1), EC 1.3.1.9
   H+ + Nicotinamide adenine dinucleotide - reduced + Trans-3-cis-5-dodecenoyl-[acyl-carrier protein] => Cis-dodec-5-enoyl-[acyl-carrier protein] (n-C12:1) + Nicotinamide adenine dinucleotide  (cytosol)

20. 3-oxoacyl-[acyl-carrier-protein] synthase (n-C14:1), EC 2.3.1.41
   Cis-dodec-5-enoyl-[acyl-carrier protein] (n-C12:1) + H+ + Malonyl-[acyl-carrier protein] => 3-oxo-cis-myristol-7-eoyl-[acyl-carrier protein] + Acyl carrier protein + CO2  (cytosol)

21. 3-oxoacyl-[acyl-carrier-protein] reductase (n-C14:1), EC 1.1.1.100
   3-oxo-cis-myristol-7-eoyl-[acyl-carrier protein] + H+ + Nicotinamide adenine dinucleotide phosphate - reduced => (R)-3-hydroxy-cis-myristol-7-eoyl-[acyl-carrier protein] + Nicotinamide adenine dinucleotide phosphate  (cytosol)
   Genes: CVOLT_RS01290

22. 3-hydroxyacyl-[acyl-carrier-protein] dehydratase (n-C14:1), EC 4.2.1.61
   (R)-3-hydroxy-cis-myristol-7-eoyl-[acyl-carrier protein] => H2O + Trans-3-cis-7-myristoleoyl-[acyl-carrier protein]  (cytosol)
   Genes: fabZ

23. Enoyl-[acyl-carrier-protein] reductase (NADPH) (n-C14:1), EC 1.3.1.10
   H+ + Nicotinamide adenine dinucleotide phosphate - reduced + Trans-3-cis-7-myristoleoyl-[acyl-carrier protein] => Nicotinamide adenine dinucleotide phosphate + Cis-tetradec-7-enoyl-[acyl-carrier protein] (n-C14:1)  (cytosol)

24. 3-oxoacyl-[acyl-carrier-protein] synthase (n-C16:1), EC 2.3.1.41
   H+ + Malonyl-[acyl-carrier protein] + Cis-tetradec-7-enoyl-[acyl-carrier protein] (n-C14:1) => 3-oxo-cis-palm-9-eoyl-[acyl-carrier protein] + Acyl carrier protein + CO2  (cytosol)

25. 3-oxoacyl-[acyl-carrier-protein] reductase (n-C16:1), EC 1.1.1.100
   3-oxo-cis-palm-9-eoyl-[acyl-carrier protein] + H+ + Nicotinamide adenine dinucleotide phosphate - reduced => (R)-3-hydroxy-cis-palm-9-eoyl-[acyl-carrier protein] + Nicotinamide adenine dinucleotide phosphate  (cytosol)
   Genes: CVOLT_RS01290

26. 3-hydroxyacyl-[acyl-carrier-protein] dehydratase (n-C16:1), EC 4.2.1.61
   (R)-3-hydroxy-cis-palm-9-eoyl-[acyl-carrier protein] => H2O + Trans-3-cis-9-palmitoleoyl-[acyl-carrier protein]  (cytosol)
   Genes: fabZ

27. Enoyl-[acyl-carrier-protein] reductase (NADPH) (n-C16:1), EC 1.3.1.10
   H+ + Nicotinamide adenine dinucleotide phosphate - reduced + Trans-3-cis-9-palmitoleoyl-[acyl-carrier protein] => Cis-hexadec-9-enoyl-[acyl-carrier protein] (n-C16:1) + Nicotinamide adenine dinucleotide phosphate  (cytosol)

28. 3-oxoacyl-[acyl-carrier-protein] synthase (n-C18:1), EC 2.3.1.179
   H+ + Cis-hexadec-9-enoyl-[acyl-carrier protein] (n-C16:1) + Malonyl-[acyl-carrier protein] => 3-oxo-cis-vacc-11-enoyl-[acyl-carrier protein] + Acyl carrier protein + CO2  (cytosol)

29. 3-oxoacyl-[acyl-carrier-protein] reductase (n-C18:1), EC 1.1.1.100
   3-oxo-cis-vacc-11-enoyl-[acyl-carrier protein] + H+ + Nicotinamide adenine dinucleotide phosphate - reduced => (R)-3-hydroxy-cis-vacc-11-enoyl-[acyl-carrier protein] + Nicotinamide adenine dinucleotide phosphate  (cytosol)
   Genes: CVOLT_RS01290

30. 3-hydroxyacyl-[acyl-carrier-protein] dehydratase (n-C18:1), EC 4.2.1.61
   (R)-3-hydroxy-cis-vacc-11-enoyl-[acyl-carrier protein] => H2O + Trans-3-cis-11-vacceoyl-[acyl-carrier protein]  (cytosol)
   Genes: fabZ

31. Enoyl-[acyl-carrier-protein] reductase (NADPH) (n-C18:1), EC 1.3.1.10
   H+ + Nicotinamide adenine dinucleotide phosphate - reduced + Trans-3-cis-11-vacceoyl-[acyl-carrier protein] => Nicotinamide adenine dinucleotide phosphate + Cis-octadec-11-enoyl-[acyl-carrier protein] (n-C18:1)  (cytosol)

32. Acyl-[acyl-carrier-protein] synthetase (n-C14:0), EC 6.2.1.20
   Acyl carrier protein + ATP + Tetradecanoate (n-C14:0) => AMP + Myristoyl-ACP (n-C14:0ACP) + Diphosphate  (cytosol)
   Genes: CVOLT_RS04555

33. 3-oxoacyl-[acyl-carrier-protein] synthase (n-C16:0), EC 2.3.1.86
   H+ + Malonyl-[acyl-carrier protein] + Myristoyl-ACP (n-C14:0ACP) => 3-Oxohexadecanoyl-[acyl-carrier protein] + Acyl carrier protein + CO2  (cytosol)

34. 3-oxoacyl-[acyl-carrier-protein] reductase (n-C16:0), EC 2.3.1.86
   3-Oxohexadecanoyl-[acyl-carrier protein] + H+ + Nicotinamide adenine dinucleotide phosphate - reduced <=> R-3-hydroxypalmitoyl-[acyl-carrier protein] + Nicotinamide adenine dinucleotide phosphate  (cytosol)
   Genes: CVOLT_RS01290

35. 3-hydroxyacyl-[acyl-carrier-protein] dehydratase (n-C16:0), EC 4.2.1.59
   R-3-hydroxypalmitoyl-[acyl-carrier protein] => H2O + Trans-Hexadec-2-enoyl-[acyl-carrier protein]  (cytosol)
   Genes: fabZ

36. Enoyl-[acyl-carrier-protein] reductase (NADH) (n-C16:0), EC 1.3.1.9
   H+ + Nicotinamide adenine dinucleotide - reduced + Trans-Hexadec-2-enoyl-[acyl-carrier protein] => Nicotinamide adenine dinucleotide + Palmitoyl-ACP (n-C16:0ACP)  (cytosol)

37. 3-oxoacyl-[acyl-carrier-protein] synthase (n-C18:0), EC 2.3.1.41
   H+ + Malonyl-[acyl-carrier protein] + Palmitoyl-ACP (n-C16:0ACP) => 3-Oxooctadecanoyl-[acyl-carrier protein] + Acyl carrier protein + CO2  (cytosol)

38. 3-oxoacyl-[acyl-carrier-protein] reductase (n-C18:0), EC 1.1.1.100
   3-Oxooctadecanoyl-[acyl-carrier protein] + H+ + Nicotinamide adenine dinucleotide phosphate - reduced <=> (R)-3-Hydroxyoctadecanoyl-[acyl-carrier protein] + Nicotinamide adenine dinucleotide phosphate  (cytosol)
   Genes: CVOLT_RS01290

39. 3-hydroxyacyl-[acyl-carrier-protein] dehydratase (n-C18:0), EC 4.2.1.61
   (R)-3-Hydroxyoctadecanoyl-[acyl-carrier protein] => H2O + Trans-octadec-2-enoyl-[acyl-carrier protein]  (cytosol)
   Genes: fabZ

40. Enoyl-[acyl-carrier-protein] reductase (NADPH) (n-C18:0), EC 1.3.1.10
   H+ + Nicotinamide adenine dinucleotide phosphate - reduced + Trans-octadec-2-enoyl-[acyl-carrier protein] => Nicotinamide adenine dinucleotide phosphate + Octadecanoyl-ACP (n-C18:0ACP)  (cytosol)

41. Acyl-[acyl-carrier-protein] synthetase  (n-C14:1), EC 6.2.1.20
   Acyl carrier protein + ATP + Tetradecenoate (n-C14:1) => AMP + Diphosphate + Cis-tetradec-7-enoyl-[acyl-carrier protein] (n-C14:1)  (cytosol)
   Genes: CVOLT_RS04555

42. Acyl-[acyl-carrier-protein] synthetase  (n-C16:0), EC 6.2.1.20
   Acyl carrier protein + ATP + Hexadecanoate (n-C16:0) => AMP + Palmitoyl-ACP (n-C16:0ACP) + Diphosphate  (cytosol)
   Genes: CVOLT_RS04555

43. Acyl-[acyl-carrier-protein] synthetase  (n-C16:1)
   Acyl carrier protein + ATP + Hexadecenoate (n-C16:1) => AMP + Cis-hexadec-9-enoyl-[acyl-carrier protein] (n-C16:1) + Diphosphate  (cytosol)
   Genes: CVOLT_RS04555

44. Acyl-[acyl-carrier-protein] synthetase  (n-C18:1)
   Acyl carrier protein + ATP + Octadecenoate (n-C18:1) => AMP + Cis-octadec-11-enoyl-[acyl-carrier protein] (n-C18:1) + Diphosphate  (cytosol)
   Genes: CVOLT_RS04555

45. Acyl-[acyl-carrier-protein] synthetase  (n-C18:0), EC 6.2.1.20
   Acyl carrier protein + ATP + Octadecanoate (n-C18:0) => AMP + Octadecanoyl-ACP (n-C18:0ACP) + Diphosphate  (cytosol)
   Genes: CVOLT_RS04555

46. Acyl-[acyl-carrier-protein] synthetase  (n-C12:0), EC 6.2.1.
   Acyl carrier protein + ATP + Dodecanoate (n-C12:0) => AMP + Dodecanoyl-ACP (n-C12:0ACP) + Diphosphate  (cytosol)
   Genes: CVOLT_RS04555

47. 3-oxoacyl-[acyl-carrier-protein] synthase (n-C14:0), EC 2.3.1.86
   Dodecanoyl-ACP (n-C12:0ACP) + H+ + Malonyl-[acyl-carrier protein] => 3-Oxotetradecanoyl-[acyl-carrier protein] + Acyl carrier protein + CO2  (cytosol)

48. 3-oxoacyl-[acyl-carrier-protein] reductase (n-C14:0), EC 2.3.1.86
   3-Oxotetradecanoyl-[acyl-carrier protein] + H+ + Nicotinamide adenine dinucleotide phosphate - reduced <=> (R)-3-Hydroxytetradecanoyl-[acyl-carrier protein] + Nicotinamide adenine dinucleotide phosphate  (cytosol)
   Genes: CVOLT_RS01290

49. 3-hydroxyacyl-[acyl-carrier-protein] dehydratase (n-C14:0), EC 4.2.1.59
   (R)-3-Hydroxytetradecanoyl-[acyl-carrier protein] => H2O + Trans-Tetradec-2-enoyl-[acyl-carrier protein]  (cytosol)
   Genes: fabZ

50. Enoyl-[acyl-carrier-protein] reductase (NADPH) (n-C14:0), EC 2.3.1.86
   H+ + Nicotinamide adenine dinucleotide phosphate - reduced + Trans-Tetradec-2-enoyl-[acyl-carrier protein] => Myristoyl-ACP (n-C14:0ACP) + Nicotinamide adenine dinucleotide phosphate  (cytosol)

51. Acyl-[acyl-carrier-protein] synthetase  (n-C10:0), EC 6.2.1.20
   Acyl carrier protein + ATP + Decanoate (n-C10:0) => AMP + Decanoyl-ACP (n-C10:0ACP) + Diphosphate  (cytosol)
   Genes: CVOLT_RS04555

52. 3-oxoacyl-[acyl-carrier-protein] synthase (n-C12:0), EC 2.3.1.86
   Decanoyl-ACP (n-C10:0ACP) + H+ + Malonyl-[acyl-carrier protein] => 3-Oxododecanoyl-[acyl-carrier protein] + Acyl carrier protein + CO2  (cytosol)

53. 3-oxoacyl-[acyl-carrier-protein] reductase (n-C12:0), EC 2.3.1.86
   3-Oxododecanoyl-[acyl-carrier protein] + H+ + Nicotinamide adenine dinucleotide phosphate - reduced <=> (R)-3-Hydroxydodecanoyl-[acyl-carrier protein] + Nicotinamide adenine dinucleotide phosphate  (cytosol)
   Genes: CVOLT_RS01290

54. 3-hydroxyacyl-[acyl-carrier-protein] dehydratase (n-C12:0), EC 4.2.1.59
   (R)-3-Hydroxydodecanoyl-[acyl-carrier protein] => H2O + Trans-Dodec-2-enoyl-[acyl-carrier protein]  (cytosol)
   Genes: fabZ

55. Enoyl-[acyl-carrier-protein] reductase (NADPH) (n-C12:0), EC 2.3.1.86
   H+ + Nicotinamide adenine dinucleotide phosphate - reduced + Trans-Dodec-2-enoyl-[acyl-carrier protein] => Dodecanoyl-ACP (n-C12:0ACP) + Nicotinamide adenine dinucleotide phosphate  (cytosol)

56. Acyl-[acyl-carrier-protein] synthetase  (n-C8:0), EC 6.2.1.
   Acyl carrier protein + ATP + Octanoate (n-C8:0) => AMP + Octanoyl-ACP (n-C8:0ACP) + Diphosphate  (cytosol)
   Genes: CVOLT_RS04555

57. Fatty-acyl-ACP hydrolase, EC 3.1.2.21
   H2O + Octanoyl-ACP (n-C8:0ACP) => Acyl carrier protein + H+ + Octanoate (n-C8:0)  (cytosol)

58. D-alanine-D-alanine ligase (reversible), EC 6.3.2.4
   2 D-Alanine + ATP <=> ADP + D-Alanyl-D-alanine + H+ + Phosphate  (cytosol)
   Genes: CVOLT_RS03210

59. UDP-N-acetylmuramoyl-L-alanyl-D-glutamyl-meso-2,6-diaminopimeloyl-D-alanyl-D-alanine synthetase, EC 6.3.2.10
   D-Alanyl-D-alanine + ATP + UDP-N-acetylmuramoyl-L-alanyl-D-gamma-glutamyl-meso-2,6-diaminopimelate => ADP + H+ + Phosphate + UDP-N-acetylmuramoyl-L-alanyl-D-glutamyl-meso-2,6-diaminopimeloyl-D-alanyl-D-alanine  (cytosol)
   Genes: CVOLT_RS03225

60. Phospho-N-acetylmuramoyl-pentapeptide-transferase (meso-2,6-diaminopimelate), EC 2.7.8.13
   Undecaprenyl phosphate + UDP-N-acetylmuramoyl-L-alanyl-D-glutamyl-meso-2,6-diaminopimeloyl-D-alanyl-D-alanine => Undecaprenyl-diphospho-N-acetylmuramoyl-L-alanyl-D-glutamyl-meso-2,6-diaminopimeloyl-D-alanyl-D-alanine + UMP  (cytosol)
   Genes: WP_039665105.1

61. UDP-N-acetylglucosamine-N-acetylmuramyl-(pentapeptide)pyrophosphoryl-undecaprenol N-acetylglucosamine transferase, EC 2.4.1.227
   UDP-N-acetyl-D-glucosamine + Undecaprenyl-diphospho-N-acetylmuramoyl-L-alanyl-D-glutamyl-meso-2,6-diaminopimeloyl-D-alanyl-D-alanine => H+ + Undecaprenyl-diphospho-N-acetylmuramoyl-(N-acetylglucosamine)-L-ala-D-glu-meso-2,6-diaminopimeloyl-D-ala-D-ala + UDP  (cytosol)
   Genes: murG

62. Fatty-acid-CoA ligase (decanoate transport via vectoral Co-A coupling)
   ATP [cytosol] + Coenzyme A [cytosol] + Decanoate (n-C10:0) [periplasm] + H+ [periplasm] => AMP [cytosol] + Decanoyl-CoA (n-C10:0CoA) [cytosol] + H+ [cytosol] + Diphosphate [cytosol]
   Genes: CVOLT_RS01285

63. Fatty-acid-CoA thioesterase (decanoate), EC 3.1.2.2
   Decanoyl-CoA (n-C10:0CoA) + H2O => Coenzyme A + Decanoate (n-C10:0) + H+  (cytosol)

64. Fatty-acid-CoA ligase (dodecanoate transport via vectoral Co-A coupling)
   ATP [cytosol] + Coenzyme A [cytosol] + Dodecanoate (n-C12:0) [periplasm] + H+ [periplasm] => AMP [cytosol] + Dodecanoyl-CoA (n-C12:0CoA) [cytosol] + H+ [cytosol] + Diphosphate [cytosol]
   Genes: CVOLT_RS01285

65. Fatty-acid-CoA thioesterase (dodecanoate), EC 3.1.2.2
   Dodecanoyl-CoA (n-C12:0CoA) + H2O => Coenzyme A + Dodecanoate (n-C12:0) + H+  (cytosol)

66. Fatty-acid-CoA ligase (tetradecanoate transport via vectoral Co-A coupling)
   ATP [cytosol] + Coenzyme A [cytosol] + H+ [periplasm] + Tetradecanoate (n-C14:0) [periplasm] => AMP [cytosol] + H+ [cytosol] + Diphosphate [cytosol] + Tetradecanoyl-CoA (n-C14:0CoA) [cytosol]
   Genes: CVOLT_RS01285

67. Fatty-acid-CoA thioesterase (tetradecanoate), EC 3.1.2.2
   H2O + Tetradecanoyl-CoA (n-C14:0CoA) => Coenzyme A + H+ + Tetradecanoate (n-C14:0)  (cytosol)
   Genes: CVOLT_RS06320

68. Fatty-acid-CoA ligase (tetradecenoate transport via vectoral Co-A coupling)
   ATP [cytosol] + Coenzyme A [cytosol] + H+ [periplasm] + Tetradecenoate (n-C14:1) [periplasm] => AMP [cytosol] + H+ [cytosol] + Diphosphate [cytosol] + Tetradecenoyl-CoA (n-C14:1CoA) [cytosol]
   Genes: CVOLT_RS01285

69. Fatty-acid-CoA thioesterase (tetradecenoate)
   H2O + Tetradecenoyl-CoA (n-C14:1CoA) => Coenzyme A + H+ + Tetradecenoate (n-C14:1)  (cytosol)

70. Fatty-acid-CoA ligase (hexadecanoate transport via vectoral Co-A coupling)
   ATP [cytosol] + Coenzyme A [cytosol] + H+ [periplasm] + Hexadecanoate (n-C16:0) [periplasm] => AMP [cytosol] + H+ [cytosol] + Palmitoyl-CoA (n-C16:0CoA) [cytosol] + Diphosphate [cytosol]
   Genes: CVOLT_RS01285

71. Fatty-acid-CoA thioesterase (hexadecanoate), EC 3.1.2.22
   H2O + Palmitoyl-CoA (n-C16:0CoA) => Coenzyme A + H+ + Hexadecanoate (n-C16:0)  (cytosol)
   Genes: CVOLT_RS06320

72. Fatty-acid-CoA ligase (hexadecenoate transport via vectoral Co-A coupling)
   ATP [cytosol] + Coenzyme A [cytosol] + H+ [periplasm] + Hexadecenoate (n-C16:1) [periplasm] => AMP [cytosol] + H+ [cytosol] + Hexadecenoyl-CoA (n-C16:1CoA) [cytosol] + Diphosphate [cytosol]
   Genes: CVOLT_RS01285

73. Fatty-acid-CoA thioesterase (hexadecenoate)
   H2O + Hexadecenoyl-CoA (n-C16:1CoA) => Coenzyme A + H+ + Hexadecenoate (n-C16:1)  (cytosol)
   Genes: CVOLT_RS06320

74. Fatty-acid-CoA ligase (octadecanoate transport via vectoral Co-A coupling)
   ATP [cytosol] + Coenzyme A [cytosol] + H+ [periplasm] + Octadecanoate (n-C18:0) [periplasm] => AMP [cytosol] + H+ [cytosol] + Diphosphate [cytosol] + Stearoyl-CoA (n-C18:0CoA) [cytosol]
   Genes: CVOLT_RS01285

75. Fatty-acid-CoA ligase (octadecenoate transport via vectoral Co-A coupling)
   ATP [cytosol] + Coenzyme A [cytosol] + H+ [periplasm] + Octadecenoate (n-C18:1) [periplasm] => AMP [cytosol] + H+ [cytosol] + Octadecenoyl-CoA (n-C18:1CoA) [cytosol] + Diphosphate [cytosol]
   Genes: CVOLT_RS01285

76. Fatty-acid-CoA ligase (hexanoate transport via vectoral Co-A coupling)
   ATP [cytosol] + Coenzyme A [cytosol] + H+ [periplasm] + Hexanoate (n-C6:0) [periplasm] => AMP [cytosol] + H+ [cytosol] + Hexanoyl-CoA (n-C6:0CoA) [cytosol] + Diphosphate [cytosol]
   Genes: CVOLT_RS01285

77. Fatty-acid-CoA thioesterase (hexanoate)
   H2O + Hexanoyl-CoA (n-C6:0CoA) => Coenzyme A + H+ + Hexanoate (n-C6:0)  (cytosol)

78. Glucosamine-1-phosphate N-acetyltransferase, EC 2.3.1.157
   Acetyl-CoA + D-Glucosamine 1-phosphate => N-Acetyl-D-glucosamine 1-phosphate + Coenzyme A + H+  (cytosol)
   Genes: glmU

79. UDP-N-acetylglucosamine diphosphorylase, EC 2.7.7.23
   N-Acetyl-D-glucosamine 1-phosphate + H+ + UTP => Diphosphate + UDP-N-acetyl-D-glucosamine  (cytosol)
   Genes: glmU

80. UDP-N-acetylglucosamine 1-carboxyvinyltransferase, EC 2.5.1.7
   Phosphoenolpyruvate + UDP-N-acetyl-D-glucosamine => Phosphate + UDP-N-acetyl-3-O-(1-carboxyvinyl)-D-glucosamine  (cytosol)
   Genes: murA

81. UDP-N-acetylenolpyruvoylglucosamine reductase, EC 1.3.1.98
   H+ + Nicotinamide adenine dinucleotide phosphate - reduced + UDP-N-acetyl-3-O-(1-carboxyvinyl)-D-glucosamine => Nicotinamide adenine dinucleotide phosphate + UDP-N-acetylmuramate  (cytosol)
   Genes: CVOLT_RS00750

82. UDP-N-acetylmuramoyl-L-alanine synthetase, EC 6.3.2.8
   L-Alanine + ATP + UDP-N-acetylmuramate => ADP + H+ + Phosphate + UDP-N-acetylmuramoyl-L-alanine  (cytosol)
   Genes: murC

83. UDP-N-acetylmuramoyl-L-alanyl-D-glutamate synthetase, EC 6.3.2.9
   ATP + D-Glutamate + UDP-N-acetylmuramoyl-L-alanine => ADP + H+ + Phosphate + UDP-N-acetylmuramoyl-L-alanyl-D-glutamate  (cytosol)
   Genes: murD

84. UDP-N-acetylmuramoyl-L-alanyl-D-glutamyl-meso-2,6-diaminopimelate synthetase, EC 6.3.2.13
   Meso-2,6-Diaminoheptanedioate + ATP + UDP-N-acetylmuramoyl-L-alanyl-D-glutamate => ADP + H+ + Phosphate + UDP-N-acetylmuramoyl-L-alanyl-D-gamma-glutamyl-meso-2,6-diaminopimelate  (cytosol)
   Genes: CVOLT_RS00545

85. Alpha-D-glucose cytidylyltransferase, EC 2.7.7.33
   CTP + D-Glucose 1-phosphate + H+ <=> Diphosphate + CDP-glucose  (cytosol)
   Genes: rfbF

86. CDP glucose 4 6 dehydratase, EC 4.2.1.45
   CDP-glucose => H2O + CDP-4-dehydro-6-deoxy-D-glucose  (cytosol)

87. CDP 4 dehydro 6 deoxyglucose reductase
   H+ + Nicotinamide adenine dinucleotide - reduced + CDP-4-dehydro-6-deoxy-D-glucose => H2O + Nicotinamide adenine dinucleotide + CDP-4-dehydro-3-6-dideoxy-D-glucose  (cytosol)

88. CDP abequose synthase
   H+ + Nicotinamide adenine dinucleotide - reduced + CDP-4-dehydro-3-6-dideoxy-D-glucose => Nicotinamide adenine dinucleotide + CDP-abequose  (cytosol)

89. Glucose-1-phosphate thymidylyltransferase, EC 2.7.7.24
   DTTP + D-Glucose 1-phosphate + H+ => DTDPglucose + Diphosphate  (cytosol)
   Genes: rfbF

90. DTDPglucose 4,6-dehydratase, EC 4.2.1.46
   DTDPglucose => DTDP-4-dehydro-6-deoxy-D-glucose + H2O  (cytosol)
   Genes: CVOLT_RS01530 or CVOLT_RS06180

91. DTDP-4-dehydrorhamnose 3,5-epimerase, EC 5.1.3.13
   DTDP-4-dehydro-6-deoxy-D-glucose => DTDP-4-dehydro-6-deoxy-L-mannose  (cytosol)
   Genes: rfbC

92. DTDP-4-dehydrorhamnose reductase, EC 1.1.1.133
   DTDP-4-dehydro-6-deoxy-L-mannose + H+ + Nicotinamide adenine dinucleotide phosphate - reduced => DTDP-L-rhamnose + Nicotinamide adenine dinucleotide phosphate  (cytosol)

93. UTP-glucose-1-phosphate uridylyltransferase (irreversible), EC 2.7.7.9
   D-Glucose 1-phosphate + H+ + UTP => Diphosphate + UDPglucose  (cytosol)
   Genes: galU

94. UDPglucose 6-dehydrogenase, EC 1.1.1.22
   H2O + 2 Nicotinamide adenine dinucleotide + UDPglucose => 3 H+ + 2 Nicotinamide adenine dinucleotide - reduced + UDP-D-glucuronate  (cytosol)
   Genes: CVOLT_RS01475 or CVOLT_RS01515

95. Glutamine-fructose-6-phosphate transaminase, EC 2.6.1.16
   D-Fructose 6-phosphate + L-Glutamine => D-Glucosamine 6-phosphate + L-Glutamate  (cytosol)
   Genes: glmS

96. Phosphoglucosamine mutase, EC 5.4.2.10
   D-Glucosamine 1-phosphate <=> D-Glucosamine 6-phosphate  (cytosol)
   Genes: glmM

97. Glutamate racemase, EC 5.1.1.3
   D-Glutamate <=> L-Glutamate  (cytosol)
   Genes: murI

98. O-antigen Acetyl-Transferase
   Acetyl-CoA + Undecaprenyl diphosphate galactose-rhamnose-mannose-abequose => Coenzyme A + Undecaprenyl diphosphate galactose-rhamnose-mannose-abequose-acetyl  (cytosol)

99. Undecaprenyl-diphosphatase
   H2O + Undecaprenyl diphosphate => H+ + Phosphate + Undecaprenyl phosphate  (cytosol)
   Genes: CVOLT_RS00140

100. Undecaprenyl phosphate 4-amino-4-deoxy L-arabinose synthase
   Undecaprenyl phosphate + Uridine 5''-diphospho-{beta}-4-deoxy-4-amino-L-arabinose => Undecaprenyl phosphate-4-amino-4-deoxy-L-arabinose + UDP  (cytosol)

Genes: fabZ, CVOLT_RS01290, CVOLT_RS04555, CVOLT_RS03210, CVOLT_RS06320, CVOLT_RS01285, glmU, rfbF, galU, glmS, murI, WP_039665105.1, glmM, rfbC, CVOLT_RS01530, CVOLT_RS06180, CVOLT_RS00545, murA, murG, murD, murC, CVOLT_RS00750, CVOLT_RS00140, CVOLT_RS01475, CVOLT_RS01515, CVOLT_RS03225

Subsystem: Cell Envelope Biosynthesis